Betaine biosynthesis via choline pathway in Leucothrix pacifica

Class: Amine and polyamine biosynthesis. Proteins placed by automatic annotation (unreviewed entries).

Sub-pathway: betaine aldehyde from choline (cytochrome c reductase route)
Step 1 of 1: choline dehydrogenase (EC 1.1.99.1). Genes: betA (DKW60_05645, A0A317CLN7)
  choline + A = betaine aldehyde + AH2 [RHEA:17433]

Not placed at a step:
Other members. Genes: betI (DKW60_11960, A0A317CDZ9)
